One subsystem of Lelliottia_amnigena_S20_bc20_testmultiplegenomes (TheMEMOLab/SalmonMicrobialGenomeAtlas_SMGA), a genome-scale metabolic model of Lelliottia amnigena: 10 reactions and 16 genes.
The model file names no subsystems; reactions are grouped by the subsystem or pathway that their identifiers have in BiGG, VMH, KEGG or MetaCyc, so a group may be only a fragment of its pathway.

reaction | equation | compartment | EC | gene rule | PMID
GTP 7 8 8 9 dihydrolase diphosphate forming | 3 H2O + GTP → 3 H+ + Diphosphate + Formate + 2 5 Diamino 6 hydroxy 4 5 phosphoribosylamino pyrimidine | cytosol | 3.5.4.25 | Lelliottia_amnigena_S20_bc20__testmultiplegenomes.RAST.CDS.687 | -
2 5 Diamino 6 hydroxy 4 5 phosphoribosylamino pyrimidine 2 aminohydrolase | H2O + H+ + 2 5 Diamino 6 hydroxy 4 5 phosphoribosylamino pyrimidine → Ammonium + 5-Amino-6-(5'-phosphoribosylamino)uracil | cytosol | 3.5.4.26 | Lelliottia_amnigena_S20_bc20__testmultiplegenomes.RAST.CDS.267 or Lelliottia_amnigena_S20_bc20__testmultiplegenomes.RAST.CDS.268 or Lelliottia_amnigena_S20_bc20__testmultiplegenomes.RAST.CDS.270 or Lelliottia_amnigena_S20_bc20__testmultiplegenomes.RAST.CDS.269 or Lelliottia_amnigena_S20_bc20__testmultiplegenomes.RAST.CDS.271 | -
5 amino 6 5 phosphoribitylaminouracil NADP plus 1 oxidoreductase | NADP+ + 5-Amino-6-(5'-phosphoribitylamino)uracil ⇌ H+ + NADPH + 5-Amino-6-(5'-phosphoribosylamino)uracil | cytosol | 1.1.1.193 | Lelliottia_amnigena_S20_bc20__testmultiplegenomes.RAST.CDS.269 or Lelliottia_amnigena_S20_bc20__testmultiplegenomes.RAST.CDS.271 or Lelliottia_amnigena_S20_bc20__testmultiplegenomes.RAST.CDS.267 or Lelliottia_amnigena_S20_bc20__testmultiplegenomes.RAST.CDS.268 or Lelliottia_amnigena_S20_bc20__testmultiplegenomes.RAST.CDS.270 | -
D ribulose 5 phosphate formate lyase L 3 4 dihydroxybutan 2 one 4 phosphate forming | D-Ribulose 5-phosphate → H+ + Formate + 3,4-dihydroxy-2-butanone 4-phosphate | cytosol | 4.1.99.12 | Lelliottia_amnigena_S20_bc20__testmultiplegenomes.RAST.CDS.3111 | -
5 amino 6 D ribitylaminouracil butanedionetransferase | 4-(1-D-Ribitylamino)-5-aminouracil + 3,4-dihydroxy-2-butanone 4-phosphate → 2 H2O + H+ + Phosphate + 6,7-Dimethyl-8-(1-D-ribityl)lumazine | cytosol | 2.5.1.78 | Lelliottia_amnigena_S20_bc20__testmultiplegenomes.RAST.CDS.266 | -
6 7 Dimethyl 8 1 D ribityllumazine 6 7 dimethyl 8 1 D ribityllumazine 2 3 butanediyltransferase | H+ + 2 6,7-Dimethyl-8-(1-D-ribityl)lumazine → Riboflavin + 4-(1-D-Ribitylamino)-5-aminouracil | cytosol | 2.5.1.9 | Lelliottia_amnigena_S20_bc20__testmultiplegenomes.RAST.CDS.6838 or Lelliottia_amnigena_S20_bc20__testmultiplegenomes.RAST.CDS.6839 or Lelliottia_amnigena_S20_bc20__testmultiplegenomes.RAST.CDS.6840 | -
ATP riboflavin 5 phosphotransferase | ATP + Riboflavin ⇌ H+ + ADP + FMN | cytosol | 2.7.1.26 | Lelliottia_amnigena_S20_bc20__testmultiplegenomes.RAST.CDS.5293 or Lelliottia_amnigena_S20_bc20__testmultiplegenomes.RAST.CDS.5294 | -
ATP FMN adenylyltransferase | ATP + FMN → Diphosphate + FAD | cytosol | 2.7.7.2 | Lelliottia_amnigena_S20_bc20__testmultiplegenomes.RAST.CDS.5294 or Lelliottia_amnigena_S20_bc20__testmultiplegenomes.RAST.CDS.5293 | -
2 5 diamino 6 ribitylamino 43H pyrimidinone 5 phosphate deaminase | H2O + H+ + 2,5-diamino-6-ribitylamino-4(3H)-pyrimidinone 5'-phosphate → Ammonium + 5-Amino-6-(5'-phosphoribitylamino)uracil | cytosol | 3.5.4.- | Lelliottia_amnigena_S20_bc20__testmultiplegenomes.RAST.CDS.269 or Lelliottia_amnigena_S20_bc20__testmultiplegenomes.RAST.CDS.271 or Lelliottia_amnigena_S20_bc20__testmultiplegenomes.RAST.CDS.268 or Lelliottia_amnigena_S20_bc20__testmultiplegenomes.RAST.CDS.267 or Lelliottia_amnigena_S20_bc20__testmultiplegenomes.RAST.CDS.270 | -
R07280 | H2O + 5-Amino-6-(5'-phosphoribitylamino)uracil → Phosphate + 4-(1-D-Ribitylamino)-5-aminouracil | cytosol | 3.1.3.-, 3.1.3.104 | (Lelliottia_amnigena_S20_bc20__testmultiplegenomes.RAST.CDS.4015 or Lelliottia_amnigena_S20_bc20__testmultiplegenomes.RAST.CDS.4014) or Lelliottia_amnigena_S20_bc20__testmultiplegenomes.RAST.CDS.7760 | -

Subsystem: Riboflavin metabolism